Pathway: Mismatch repair - Streptomyces prasinus
KEGG pathway spra03430
Organism: Streptomyces prasinus (Prokaryotes > Bacteria > Actinomycetota > Streptomyces)
Derived from the reference map by orthology, which does not show that the pathway is active here.
Class: Genetic Information Processing > Replication and repair

[Genes]
  pcrA (CP972_21895): DNA helicase PcrA [K03657; EC 5.6.2.4]
  CP972_23655: ATP-dependent helicase [K03657; EC 5.6.2.4]
  CP972_23675: ATP-dependent DNA helicase UvrD2 [K03657; EC 5.6.2.4]
  CP972_22985: exodeoxyribonuclease VII large subunit [K03601; EC 3.1.11.6]
  CP972_22980: exodeoxyribonuclease VII small subunit [K03602; EC 3.1.11.6]
  ssb (CP972_18220): single-stranded DNA-binding protein [K03111]
  ssb (CP972_02055): single-stranded DNA-binding protein [K03111]
  CP972_09450: DNA polymerase III subunit alpha [K02337; EC 2.7.7.7]
  CP972_18070: DNA polymerase III subunit beta [K02338; EC 2.7.7.7]
  CP972_17425: DNA polymerase III subunit gamma and tau [K02343; EC 2.7.7.7]
  holA (CP972_12170): DNA polymerase III subunit delta [K02340; EC 2.7.7.7]
  CP972_19905: DNA polymerase III subunit delta' [K02341; EC 2.7.7.7]
  CP972_08240: DEDDh family exonuclease [K02342; EC 2.7.7.7]
  CP972_16550: DNA polymerase III [K02342; EC 2.7.7.7]
  CP972_28365: 3'-5' exonuclease [K02342; EC 2.7.7.7]
  ligA (CP972_24955): NAD-dependent DNA ligase LigA [K01972; EC 6.5.1.2]
  ligA (CP972_03390): NAD-dependent DNA ligase LigA [K01972; EC 6.5.1.2]
